MapMan bin: Cell wall organisation > lignin > monolignol conjugation and polymerization > lignin laccase
Species: Triticum turgidum
Database: MapMan bin assignment (PLAZA 5.0)
Identifier: 21.6.2.2
Parent bin: Cell wall organisation > lignin > monolignol conjugation and polymerization

Genes assigned to this bin (13):
TRITD1Av1G175530, TRITD2Av1G077300, TRITD2Bv1G085820, TRITD3Av1G224600, TRITD3Av1G224750, TRITD3Bv1G203380, TRITD4Av1G043440, TRITD4Av1G140920, TRITD4Bv1G060700, TRITD4Bv1G127580, TRITD7Av1G063860, TRITD7Av1G063920, TRITD7Bv1G040570
